Organism: Lolium perenne
Source: MapMan bin assignment (PLAZA 5.0)

Genes assigned to this bin (2):
- V3.Lp_chr2_0G14182
- V3.Lp_chr6_0G8228

MapMan bin: Protein biosynthesis > ribosome biogenesis > small ribosomal subunit (SSU) > SSU proteome > component RPS8
Identifier: 17.1.3.1.9
Parent bin: Protein biosynthesis > ribosome biogenesis > small ribosomal subunit (SSU) > SSU proteome
